Valine, leucine, and isoleucine metabolism in Gardnerella vaginalis 00703Bmash
Subsystem of AGORA2 Gardnerella vaginalis 00703Bmash, a genome-scale metabolic model of Gardnerella vaginalis 00703Bmash, version 2.01. It holds 6 reactions and 2 genes.
Reactions are grouped by the subsystem they have in other AGORA2 strains.

1. Isoleucine Transaminase (ILETA), EC 2.6.1.42
   2-Oxoglutarate + L-isoleucine <=> 3-methyl-2-oxopentanoate + L-glutamate  (cytoplasm)
   Genes: NG75_RS04755

2. 2-oxoisovalerate dehydrogenase (acylating; 3-methyl-2-oxopentanoate) (OIVD3), EC 1.2.1.25
   3-methyl-2-oxopentanoate + Coenzyme A + Nicotinamide adenine dinucleotide => 2-methylbutanoyl-CoA(4-) + Carbon dioxide + Nicotinamide adenine dinucleotide - reduced  (cytoplasm)

3. Leucine Transaminase (LEUTA), EC 2.6.1.42, 2.6.1.6, 2.6.1.67
   2-Oxoglutarate + L-leucine <=> 4-methyl-2-oxopentanoate + L-glutamate  (cytoplasm)
   Genes: NG75_RS04755

4. 2-oxoisovalerate dehydrogenase (acylating; 4-methyl-2-oxopentaoate) (OIVD1r), EC 1.2.1.25
   4-methyl-2-oxopentanoate + Coenzyme A + Nicotinamide adenine dinucleotide <=> Carbon dioxide + Isovaleryl-CoA + Nicotinamide adenine dinucleotide - reduced  (cytoplasm)

5. Valine Transaminase (VALTA), EC 2.6.1.42, 2.6.1.6
   2-Oxoglutarate + L-valine <=> 3-methyl-2-oxobutanoate + L-glutamate  (cytoplasm)
   Genes: NG75_RS04755

6. 2-Methylacetyl-CoA thiolase (MACCOAT), EC 2.3.1.16
   2-methylacetoacetyl-CoA(4-) + Coenzyme A => Acetyl-CoA + Propanoyl-CoA  (cytoplasm)
   Genes: NG75_RS00895